Type IV secretion system in Candidatus Minimicrobia vallesae

Genome GCF_018866205.1 (Other_Bacteria); 2 of 18 orthologous groups present.

- VirB4, Type IV secretion system ATPase VirB4 (COG3451): KOY49_RS00055 (WP_232736211.1, 532 aa)
- VirD4, Type IV secretion/DNA transfer system ATPase VirD4/TraG/TraD (COG3505): KOY49_RS00790 (WP_232736315.1, 846 aa), KOY49_RS01645 (WP_232736442.1, 861 aa)
Not found in this genome: VirB1 (COG6031), VirB2 (COG3838), VirB3 (COG3702), VirB5 (COG6032), VirB6 (COG3704), VirB7 (COG6033), VirB8 (COG3736), VirB9 (COG3504), VirB10 (COG2948), VirB11 (COG0630), VirD2 (COG3843), VirJ (COG3946), TraF (COG4959), TrbD (COG5268), TrbF (COG3701), TrbL (COG3846)
